NAD(+) biosynthesis in Cryptococcus gattii WM276

Class: Cofactor biosynthesis. Proteins placed by automatic annotation (unreviewed entries).

Sub-pathway: nicotinate D-ribonucleotide from nicotinate
Step 1 of 1: nicotinate phosphoribosyltransferase (EC 6.3.4.21). Genes: CGB_D2060C (E6R5P3)
  5-phospho-alpha-D-ribose 1-diphosphate + nicotinate + ATP + H2O = nicotinate beta-D-ribonucleotide + ADP + phosphate + diphosphate [RHEA:36163]

Sub-pathway: quinolinate from L-kynurenine
Step 1 of 3: kynurenine 3-monooxygenase (EC 1.14.13.9). Genes: BNA4 (CGB_C6220W, E6R1Q0)
  L-kynurenine + NADPH + O2 + H(+) = 3-hydroxy-L-kynurenine + NADP(+) + H2O [RHEA:20545]
Step 2 of 3: kynureninase (EC 3.7.1.3). Genes: BNA5 (CGB_C6090W, E6R1N7)
  L-kynurenine + H2O = anthranilate + L-alanine + H(+) [RHEA:16813]
  3-hydroxy-L-kynurenine + H2O = 3-hydroxyanthranilate + L-alanine + H(+) [RHEA:25143]
Step 3 of 3: 3-hydroxyanthranilate 3,4-dioxygenase (EC 1.13.11.6). Genes: BNA1 (CGB_A0170C, E6QYX0)
  3-hydroxyanthranilate + O2 = (2Z,4Z)-2-amino-3-carboxymuconate 6-semialdehyde [RHEA:17953]

Sub-pathway: nicotinate D-ribonucleotide from quinolinate
Step 1 of 1: nicotinate-nucleotide diphosphorylase (carboxylating) (EC 2.4.2.19). Genes: CGB_C6080C (E6R1N6)
  nicotinate beta-D-ribonucleotide + CO2 + diphosphate = quinolinate + 5-phospho-alpha-D-ribose 1-diphosphate + 2 H(+) [RHEA:12733]

Sub-pathway: deamido-NAD(+) from nicotinate D-ribonucleotide
Step 1 of 1: nicotinate-nucleotide adenylyltransferase (EC 2.7.7.18); nicotinamide-nucleotide adenylyltransferase (EC 2.7.7.1). Genes: CGB_F6340C (E6R8R8)
  nicotinate beta-D-ribonucleotide + ATP + H(+) = deamido-NAD(+) + diphosphate [RHEA:22860]
  beta-nicotinamide D-ribonucleotide + ATP + H(+) = diphosphate + NAD(+) [RHEA:21360]

Sub-pathway: NAD(+) from deamido-NAD(+) (L-Gln route)
Step 1 of 1: NAD(+) synthase (glutamine-hydrolyzing) (EC 6.3.5.1). Genes: CGB_K1290W (E6RDC4)
  deamido-NAD(+) + L-glutamine + ATP + H2O = L-glutamate + AMP + diphosphate + NAD(+) + H(+) [RHEA:24384]
